Organism: Chara braunii
Source: MapMan bin assignment (PLAZA 5.0)

N-linked (38):
CBR_g11887, CBR_g12000, CBR_g12682, CBR_g15971, CBR_g19018, CBR_g19920, CBR_g20308, CBR_g22021, CBR_g23048, CBR_g23454, CBR_g24390, CBR_g26172, CBR_g28880, CBR_g29610, CBR_g29861, CBR_g30510, CBR_g31513, CBR_g32152, CBR_g32276, CBR_g32277, CBR_g3471, CBR_g36660, CBR_g37525, CBR_g38102, CBR_g38668,
CBR_g39363, CBR_g40329, CBR_g40811, CBR_g41226, CBR_g46234, CBR_g48687, CBR_g50625, CBR_g52107, CBR_g55161, CBR_g643, CBR_g872, CBR_g8744, CBR_g988

O-linked (6):
CBR_g30524, CBR_g30748, CBR_g4005, CBR_g4006, CBR_g46307, CBR_g52622

MapMan bin: Protein modification > glycosylation
Identifier: 18.1
Parent bin: Protein modification
Child terms with annotated genes: Protein modification > glycosylation > N-linked glycosylation (38); Protein modification > glycosylation > O-linked glycosylation (6)
